MapMan bin: Cellular respiration > tricarboxylic acid cycle > succinate dehydrogenase complex > components
Species: Davidia involucrata
Database: MapMan bin assignment (PLAZA 5.0)
Identifier: 2.3.6.1
Parent bin: Cellular respiration > tricarboxylic acid cycle > succinate dehydrogenase complex
Child terms with annotated genes: Cellular respiration > tricarboxylic acid cycle > succinate dehydrogenase complex > components > flavoprotein component SDH1 (2); Cellular respiration > tricarboxylic acid cycle > succinate dehydrogenase complex > components > iron-sulphur component SDH2 (2); Cellular respiration > tricarboxylic acid cycle > succinate dehydrogenase complex > components > component SDH5 (1); Cellular respiration > tricarboxylic acid cycle > succinate dehydrogenase complex > components > component SDH6 (2); Cellular respiration > tricarboxylic acid cycle > succinate dehydrogenase complex > components > component SDH7 (2)

Cellular respiration > tricarboxylic acid cycle > succinate dehydrogenase complex > components > flavoprotein component SDH1 (2):
- Dinv39978
- Dinv13541

Cellular respiration > tricarboxylic acid cycle > succinate dehydrogenase complex > components > iron-sulphur component SDH2 (2):
- Dinv16295
- Dinv25705

Cellular respiration > tricarboxylic acid cycle > succinate dehydrogenase complex > components > component SDH5 (1):
Dinv35974

Cellular respiration > tricarboxylic acid cycle > succinate dehydrogenase complex > components > component SDH6 (2):
- Dinv18863
- Dinv21730

Cellular respiration > tricarboxylic acid cycle > succinate dehydrogenase complex > components > component SDH7 (2):
- Dinv09171
- Dinv20690
